DNA replication in Erythranthe guttata

Class: Genetic information processing. Proteins placed by automatic annotation (unreviewed entries).

Member: ribonucleoside-diphosphate reductase (EC 1.17.4.1). Genes: MIMGU_mgv1a001491mg (A0A022Q4G5), MIMGU_mgv1a001476mg (A0A022QX62)
  a 2'-deoxyribonucleoside 5'-diphosphate + [thioredoxin]-disulfide + H2O = a ribonucleoside 5'-diphosphate + [thioredoxin]-dithiol [RHEA:23252]
